Pathway: Amino sugar and nucleotide sugar metabolism - Chromohalobacter israelensis
KEGG pathway csa00520
Organism: Chromohalobacter israelensis (Prokaryotes > Bacteria > other Gammaproteobacteria > Chromohalobacter)
Derived from the reference map by orthology, which does not show that the pathway is active here.
Class: Metabolism > Glycan biosynthesis and metabolism

UDP-MurNAc biosynthesis, Fru-6P => UDP-MurNAc (module M00995, complete in this genome)
Step 1: D-Fructose 6-phosphate => D-Glucosamine 6-phosphate. L-Glutamine + D-Fructose 6-phosphate <=> L-Glutamate + D-Glucosamine 6-phosphate (R00768, EC 2.6.1.16). Catalysed by glutamine---fructose-6-phosphate transaminase (isomerizing): Csal_3280.
Step 2: D-Glucosamine 6-phosphate <=> alpha-D-Glucosamine 1-phosphate. alpha-D-Glucosamine 1-phosphate <=> D-Glucosamine 6-phosphate (R02060, EC 5.4.2.10). Catalysed by phosphoglucosamine mutase: Csal_3079.
Step 3: alpha-D-Glucosamine 1-phosphate => N-Acetyl-alpha-D-glucosamine 1-phosphate. Acetyl-CoA + alpha-D-Glucosamine 1-phosphate <=> CoA + N-Acetyl-alpha-D-glucosamine 1-phosphate (R05332, EC 2.3.1.157). Catalysed by bifunctional UDP-N-acetylglucosamine pyrophosphorylase / glucosamine-1-phosphate N-acetyltransferase: Csal_3282.
Step 4: N-Acetyl-alpha-D-glucosamine 1-phosphate => UDP-N-acetyl-alpha-D-glucosamine. UTP + N-Acetyl-alpha-D-glucosamine 1-phosphate <=> Diphosphate + UDP-N-acetyl-alpha-D-glucosamine (R00416, EC 2.7.7.23). Catalysed by bifunctional UDP-N-acetylglucosamine pyrophosphorylase / glucosamine-1-phosphate N-acetyltransferase: Csal_3282.
Step 5: UDP-N-acetyl-alpha-D-glucosamine => UDP-N-acetyl-3-(1-carboxyvinyl)-D-glucosamine. Phosphoenolpyruvate + UDP-N-acetyl-alpha-D-glucosamine <=> UDP-N-acetyl-3-(1-carboxyvinyl)-D-glucosamine + Orthophosphate (R00660, EC 2.5.1.7). Catalysed by UDP-N-acetylglucosamine 1-carboxyvinyltransferase: Csal_2214.
Step 6: UDP-N-acetyl-3-(1-carboxyvinyl)-D-glucosamine => UDP-N-acetylmuramate. UDP-N-acetylmuramate + NAD+ <=> UDP-N-acetyl-3-(1-carboxyvinyl)-D-glucosamine + NADH + H+ (R03191, EC 1.3.1.98). Catalysed by UDP-N-acetylmuramate dehydrogenase: Csal_1591. Alternatively: UDP-N-acetylmuramate + NADP+ <=> UDP-N-acetyl-3-(1-carboxyvinyl)-D-glucosamine + NADPH + H+ (R03192, EC 1.3.1.98). Catalysed by UDP-N-acetylmuramate dehydrogenase: Csal_1591.

UDP-MurNAc biosynthesis, anhMurNAc => UDP-MurNAc (module M00996, complete in this genome)
Step 1: 1,6-Anhydro-N-acetyl-beta-muramate => N-Acetylmuramic acid 6-phosphate. ATP + 1,6-Anhydro-N-acetyl-beta-muramate + H2O <=> ADP + N-Acetylmuramic acid 6-phosphate (R12755, EC 2.7.1.170). Catalysed by anhydro-N-acetylmuramic acid kinase: Csal_3051.
Step 2: N-Acetylmuramic acid 6-phosphate => N-Acetylmuramate. N-Acetylmuramic acid 6-phosphate + H2O <=> N-Acetylmuramate + Orthophosphate (R11785, EC 3.1.3.105). Catalysed by N-acetyl-D-muramate 6-phosphate phosphatase: Csal_1857.
Step 3: N-Acetylmuramate => N-Acetylmuramic acid alpha-1-phosphate. N-Acetylmuramate + ATP <=> N-Acetylmuramic acid alpha-1-phosphate + ADP (R11024, EC 2.7.1.221). Catalysed by N-acetylmuramate 1-kinase: Csal_0916.
Step 4: N-Acetylmuramic acid alpha-1-phosphate => UDP-N-acetylmuramate. N-Acetylmuramic acid alpha-1-phosphate + UTP <=> UDP-N-acetylmuramate + Diphosphate (R11025, EC 2.7.7.99). Catalysed by N-acetyl-alpha-D-muramate 1-phosphate uridylyltransferase: Csal_0915.

UDP-Glc biosynthesis, Glc => UDP-Glc (module M00549, complete in this genome)
Step 1: alpha-D-Glucose => alpha-D-Glucose 6-phosphate. ATP + alpha-D-Glucose <=> ADP + alpha-D-Glucose 6-phosphate (R01786, EC 2.7.1.2). Catalysed by glucokinase: Csal_0935.
Step 2: alpha-D-Glucose 6-phosphate <=> D-Glucose 1-phosphate. D-Glucose 1-phosphate <=> alpha-D-Glucose 6-phosphate (R00959, EC 5.4.2.2). Catalysed by phosphomannomutase / phosphoglucomutase: Csal_2983.
Step 3: D-Glucose 1-phosphate <=> UDP-glucose. UTP + D-Glucose 1-phosphate <=> Diphosphate + UDP-glucose (R00289, EC 2.7.7.9). Catalysed by UTP--glucose-1-phosphate uridylyltransferase: Csal_1859.

GDP-Man biosynthesis, Fru-6P => GDP-Man (module M01000, complete in this genome)
Step 1: D-Fructose 6-phosphate <=> D-Mannose 6-phosphate. D-Mannose 6-phosphate <=> D-Fructose 6-phosphate (R00772, EC 5.3.1.8). Catalysed by mannose-1-phosphate guanylyltransferase / mannose-6-phosphate isomerase: Csal_1774.
Step 2: D-Mannose 6-phosphate <=> D-Mannose 1-phosphate (R01818, EC 5.4.2.8). Catalysed by phosphomannomutase / phosphoglucomutase: Csal_2983.
Step 3: D-Mannose 1-phosphate <=> GDP-mannose. GTP + D-Mannose 1-phosphate <=> Diphosphate + GDP-mannose (R00885, EC 2.7.7.13). Catalysed by mannose-1-phosphate guanylyltransferase: Csal_1692; mannose-1-phosphate guanylyltransferase / mannose-6-phosphate isomerase: Csal_1774.

UDP-GlcA/GalA biosynthesis, UDP-Glc => UDP-GlcA => UDP-GalA (module M00999, complete in this genome)
Step 1: UDP-glucose => UDP-glucuronate. UDP-glucose + H2O + 2 NAD+ <=> UDP-glucuronate + 2 NADH + 2 H+ (R00286, EC 1.1.1.22). Catalysed by UDPglucose 6-dehydrogenase: Csal_1761, Csal_1860.
Step 2: UDP-glucuronate <=> UDP-D-galacturonate (R01385, EC 5.1.3.6). Catalysed by UDP-glucuronate 4-epimerase: Csal_1760.

Further reactions
  UDP-glucose <=> UDP-alpha-D-galactose (R00291, EC 5.1.3.2). Catalysed by UDP-glucose 4-epimerase: Csal_1722.
  N-Acetyl-D-glucosamine => N-Acetyl-alpha-D-glucosamine 1-phosphate. N-Acetyl-D-glucosamine + ATP <=> N-Acetyl-alpha-D-glucosamine 1-phosphate + ADP (R08968, EC 2.7.1.162, 2.7.1.-). Catalysed by N-acetylmuramate 1-kinase: Csal_0916.
  Chitobiose => N-Acetyl-D-glucosamine. Chitobiose + H2O <=> 2 N-Acetyl-D-glucosamine (R00022, EC 3.2.1.52). Catalysed by beta-N-acetylhexosaminidase: Csal_2067.
  alpha-D-Glucose 6-phosphate <=> beta-D-Fructose 6-phosphate (R02740, EC 5.3.1.9). Catalysed by glucose-6-phosphate isomerase: Csal_0932, Csal_2546.
  alpha-D-Glucose 6-phosphate <=> D-Fructose 6-phosphate (R13199, EC 5.3.1.9). Catalysed by glucose-6-phosphate isomerase: Csal_0932, Csal_2546.
  1,4-beta-D-Xylan => D-Xylose. D-Xylose + 1,4-beta-D-Xylan <=> 1,4-beta-D-Xylan + H2O (R01433, EC 3.2.1.37). Catalysed by xylan 1,4-beta-xylosidase: Csal_1143.
  D-Fructose => D-Fructose 6-phosphate. ATP + D-Fructose <=> ADP + D-Fructose 6-phosphate (R00760, EC 2.7.1.4). Catalysed by fructokinase: Csal_0639, Csal_0931.

Modules complete in this genome
  UDP-Glc biosynthesis, Glc => UDP-Glc (M00549)
  UDP-GlcNAc biosynthesis, prokaryotes, Fru-6P => UDP-GlcNAc (M00909)
  UDP-MurNAc biosynthesis, Fru-6P => UDP-MurNAc (M00995)
  UDP-GlcA/GalA biosynthesis, UDP-Glc => UDP-GlcA => UDP-GalA (M00999)
  UDP-MurNAc biosynthesis, anhMurNAc => UDP-MurNAc (M00996)
  GDP-Man biosynthesis, Fru-6P => GDP-Man (M01000)
